Organism: Chenopodium quinoa
Source: MapMan bin assignment (MapMan store resource 546)

Genes assigned to this bin (41):
aur62003442-ra, aur62006678-ra, aur62007393-ra, aur62007407-ra, aur62007443-ra, aur62008336-ra, aur62008337-ra, aur62008338-ra, aur62008339-ra, aur62008341-ra, aur62009717-ra, aur62010063-ra, aur62011233-ra, aur62011469-ra, aur62011498-ra, aur62011499-ra, aur62011500-ra, aur62013055-ra, aur62014954-ra, aur62016314-ra, aur62016316-ra, aur62016587-ra, aur62019696-ra, aur62020000-ra, aur62021067-ra,
aur62021757-ra, aur62021758-ra, aur62021759-ra, aur62021760-ra, aur62021761-ra, aur62021762-ra, aur62027293-ra, aur62027325-ra, aur62029181-ra, aur62029402-ra, aur62031465-ra, aur62036229-ra, aur62036855-ra, aur62039575-ra, aur62040803-ra, aur62044265-ra

MapMan bin: Solute transport > carrier-mediated transport > MFS superfamily > anion transporter (Fabaceae-N70)
Identifier: 24.2.2.16
Parent bin: Solute transport > carrier-mediated transport > MFS superfamily
